Glycogen biosynthesis in Corynebacterium wankanglinii

Class: Glycan biosynthesis. Proteins placed by automatic annotation (unreviewed entries).

Member: glucose-1-phosphate adenylyltransferase (EC 2.7.7.27). Genes: glgC (HMA55_07025, A0A7H0KC15)
  alpha-D-glucose 1-phosphate + ATP + H(+) = ADP-alpha-D-glucose + diphosphate [RHEA:12120]
Other members. Genes: glgB (HMA55_06610, A0A7V8UUG0)
